Organism: Rattus norvegicus (translated from human by orthology)

Regulation collected from pathway and interaction resources:
Signalling regulators without a cited paper, each inhibits [this gene product]: A6HI02, Chrd [CellChatDB-cofactors, KEGG-MEDICUS, Wang]; A6JGB0, Grem1, Nbl1 [CellChatDB-cofactors, KEGG-MEDICUS]; A6JGI2, Bmp3, Lefty2 [CellChatDB-cofactors]
Signalling regulators without a cited paper, each activates [this gene product]: A6HQV2, A6K9B6, Gli2 [Wang]
A0A0G2JSI8 regulates transcription of [this gene product] [HTRIdb; PMID 20610535]
Binding partners, no direction known: Abl1 [DOMINO, SPIKE; PMID 17474147]; Fyn [DOMINO, SPIKE; PMID 17474147]

Target: A6IS27
Identifier: A6IS27